Organism: Dokdonia 4H-3-7-5, genome GCF_000212355.1 (Bacteroidota); 6 of 9 orthologous groups of one pathway present.

- SecA, Preprotein translocase subunit SecA (COG0653): KRODI_RS10190 (WP_013751527.1, 1120 aa)
- SecE, Preprotein translocase subunit SecE (COG0690): KRODI_RS01820 (WP_013749864.1, 67 aa)
- SecY, Preprotein translocase subunit SecY (COG0201): KRODI_RS09265 (WP_013751342.1, 450 aa)
- Srp, Signal recognition particle GTPase Srp/Ffh (COG0541): KRODI_RS00225 (WP_013749545.1, 442 aa)
- FtsY, Signal recognition particle GTPase FtsY (COG0552): KRODI_RS09660 (WP_013751421.1, 317 aa)
- YidC, Membrane protein insertase Oxa1/YidC/SpoIIIJ (COG0706): KRODI_RS14795 (WP_013752435.1, 628 aa)
Not found in this genome: SecB (COG1952), SecG (COG1314), Oxa1 (COG1422)

Pathway or system: Sec pathway.
